Thiamine biosynthesis in Stappia indica PHM037

Genome GCF_009789575.1 (Alphaproteobacteria); 5 of 11 orthologous groups present.

- ThiD, Hydroxymethylpyrimidine/phosphomethylpyrimidine kinase (COG0351; EC 2.7.1.49;EC 2.7.4.7): GH266_RS17465 (WP_158196279.1, 267 aa)
- ThiS, Sulfur carrier protein ThiS (COG2104): GH266_RS17475 (WP_097175695.1, 65 aa)
- ThiE, Thiamine monophosphate synthase (COG0352; EC 2.5.1.3): GH266_RS10150 (WP_158193808.1, 214 aa), GH266_RS17485 (WP_158194965.1, 200 aa)
- ThiG, Thiazole synthase ThiGH, ThiG subunit (COG2022; EC 2.8.1.10): GH266_RS17480 (WP_158194964.1, 257 aa)
- ThiN, Thiamine pyrophosphokinase (COG1564; EC 2.7.6.2): GH266_RS17510 (WP_158194969.1, 218 aa)
Not found in this genome: ThiC (COG0422), ThiI (COG0301), ThiH (COG1060), ThiL (COG0611), ThiM (COG2145), ThiR (COG1992)
